(R)-pantothenate biosynthesis in Rhodococcus tukisamuensis

Class: Cofactor biosynthesis. Proteins placed by automatic annotation (unreviewed entries).

Sub-pathway: (R)-pantoate from 3-methyl-2-oxobutanoate
Step 1 of 2: 3-methyl-2-oxobutanoate hydroxymethyltransferase (EC 2.1.2.11). Genes: panB (SAMN05444580_1063, A0A1G6WWC4)
  (6R)-5,10-methylene-5,6,7,8-tetrahydrofolate + 3-methyl-2-oxobutanoate + H2O = 2-dehydropantoate + (6S)-5,6,7,8-tetrahydrofolate [RHEA:11824]

Sub-pathway: beta-alanine from L-aspartate
Step 1 of 1: aspartate 1-decarboxylase (EC 4.1.1.11). Genes: panD (SAMN05444580_101470, A0A1G6N8U6)
  L-aspartate + H(+) = beta-alanine + CO2 [RHEA:19497]

Sub-pathway: (R)-pantothenate from (R)-pantoate and beta-alanine
Step 1 of 1: pantoate--beta-alanine ligase (AMP-forming) (EC 6.3.2.1). Genes: panC (SAMN05444580_101469, A0A1G6N8L3)
  (R)-pantoate + beta-alanine + ATP = (R)-pantothenate + AMP + diphosphate + H(+) [RHEA:10912]
